Pyruvate fermentation to lactate in Natranaerovirga hydrolytica

Class: Fermentation. Proteins placed by automatic annotation (unreviewed entries).

Sub-pathway: (S)-lactate from pyruvate
Step 1 of 1: L-lactate dehydrogenase (EC 1.1.1.27). Genes: ldh (EDC19_0176, A0A4R1N1A4)
  (S)-lactate + NAD(+) = pyruvate + NADH + H(+) [RHEA:23444]
